A KEGG organism pathway
Organism: Brachyistius frenatus (kelp perch) (Eukaryotes > Animals > Fishes > other Teleostei)
Projected from a reference pathway through KEGG orthologs, so not all of it need apply to this organism.

Genes
dntt (138615982): DNA nucleotidylexotransferase [K00977; EC 2.7.7.31]
poll (138624645): DNA polymerase lambda [K03512; EC 2.7.7.7, 4.2.99.-]
polm (138622082): DNA polymerase mu [K03513; EC 2.7.7.7]
fen1 (138615085): (RefSeq) flap endonuclease 1 [K04799; EC 3.1.-.-]
138629058: probable flap endonuclease 1 homolog [K04799; EC 3.1.-.-]
prkdc (138620613): (RefSeq) DNA-dependent protein kinase catalytic subunit [K06642; EC 2.7.11.1]
lig4 (138629266): DNA ligase 4 [K10777; EC 6.5.1.1]
mre11a (138625493): (RefSeq) double-strand break repair protein MRE11 [K10865]
rad50 (138632560): (RefSeq) DNA repair protein RAD50 isoform X1 [K10866; EC 3.6.-.-]
xrcc6 (138634946): ATP-dependent DNA helicase 2 subunit 1 [K10884]
xrcc5 (138620935): ATP-dependent DNA helicase 2 subunit 2 [K10885]
xrcc4 (138622317): DNA-repair protein XRCC4 [K10886]
138627293: DNA-repair protein XRCC4 [K10886]
dclre1c (138614228): DNA cross-link repair 1C protein [K10887; EC 3.1.-.-]
nhej1 (138633853): non-homologous end-joining factor 1 [K10980]

The pathway described above: Non-homologous end-joining - Brachyistius frenatus (kelp perch)
KEGG pathway bfre03450
Class: Genetic Information Processing > Replication and repair

Nonhomologous end joining (NHEJ) eliminates DNA double-strand breaks (DSBs) by direct ligation. NHEJ involves binding of the KU heterodimer to double-stranded DNA ends, recruitment of DNA-PKcs (MRX complex in yeast), processing of ends, and recruitment of the DNA ligase IV (LIG4)-XRCC4 complex, which brings about ligation. A recent study shows that bacteria accomplish NHEJ using just two proteins (Ku and DNA ligase), whereas eukaryotes require many factors. NHEJ repairs DSBs at all stages of the cell cycle, bringing about the ligation of two DNA DSBs without the need for sequence homology, and so is error-prone.
